Chemokine signaling pathway - Rhinopithecus bieti (black snub-nosed monkey)
KEGG pathway rbb04062
Organism: Rhinopithecus bieti (black snub-nosed monkey) (Eukaryotes > Animals > Mammals > Primates)
The steps and any description are KEGG's general ones. This genome's genes are matched to them by orthology.
Class: Organismal Systems > Immune system

## Interactions and regulation (reference wiring, genes placed by orthology)
- PPBP group (PPBP, CXCL8, CXCL9, CXCL10, CXCL11, CXCL12, CXCL13, CXCL16, PF4, CXCL14, XCL1, CX3CL1, CCL1, CCL2, CCL5, CCL8, CCL13, CCL23, CCL16, CCL17, CCL18, CCL19, CCL20, CCL21, CCL22, CCL24, CCL26, CCL27, CCL28, 108513563 [CXCL1_2_3], 108515821 [CXCL1_2_3], 108523516 [CXCL1_2_3], 108539234 [CXCL1_2_3], 108539235 [CXCL1_2_3], 108515811 [CXCL5_6], 108523512 [CXCL5_6], 108524192 [CXCL5_6], 108539231 [CXCL5_6], 108539232 [CXCL5_6], 108539233 [CXCL5_6], 108523514 [PF4], 108526721 [XCL], 108524465 [CCL3], 108541410 [CCL4], 108541407 [CCL11], 108539097 [CCL15_23], 108539397 [CCL25], 108542169 [CCL27]) activates CXCR2 group (CXCR2, CXCR3, CXCR4, CXCR5, CXCR6, XCR1, CX3CR1, CCR8, CCR6, CCR9, CCR4, CCR7, CCR2, CCR5, CCR1, CCR3, CCR10) by binding.
- CXCR2 group activates JAK3/108523026 [JAK2] and GNAI3/GNAI2/GNAI1.
- CXCR2 group is linked to GNAQ (relation type not given).
- JAK3/108523026 [JAK2] activates STAT1 group (STAT1, STAT2, STAT3, 108518352 [STAT5B]) by phosphorylation.
- GNAI3/GNAI2/GNAI1 inhibits ADCY1 group (ADCY1, ADCY2, ADCY3, ADCY4, ADCY5, ADCY6, ADCY7, ADCY8, ADCY9).
- GNAI3/GNAI2/GNAI1 activates LYN group (LYN, HCK, FGR, SRC).
- GNAI3/GNAI2/GNAI1 dissociates from GNB1 group (GNB1, GNB2, GNB3, GNB4, GNB5, GNG2, GNG3, GNG4, GNG5, GNG7, GNG8, GNG12, GNG13, GNGT2, 108515100 [GNG5], 108521438 [GNG10], 108517188 [GNG11], 108517177 [GNGT1]).
- ADCY1 group activates PRKACA group (PRKACA, PRKACB, PRKACG, 108540003 [PKA]) via 3',5'-Cyclic AMP.
- GNB1 group activates PREX1, PIK3CA group (PIK3CA, PIK3CD, PIK3CB, PIK3R2, PIK3R3, PIK3R1) and PLCB2 group (PLCB2, PLCB1, PLCB4, PLCB3, PLCG1, PLCG2).
- PIK3CA group indirectly activates HRAS/KRAS/NRAS and PRKCZ.
- PIK3CA group activates AKT3/AKT1/AKT2 and PREX1 via Phosphatidylinositol-3,4,5-trisphosphate.
- PIK3CA group activates ITK.
- PIK3CA group activates PTK2 by phosphorylation.
- PRKCZ activates MAPK3/MAPK1.
- HRAS/KRAS/NRAS activates RAF1/BRAF.
- RAF1/BRAF activates MAP2K1 by phosphorylation.
- MAP2K1 activates MAPK3/MAPK1 by phosphorylation.
- PREX1 activates RAC1 group (RAC1, RAC2, RAC3, 108515883 [RAC1]).
- RAC1 group indirectly activates PAK1.
- AKT3/AKT1/AKT2 acts indirectly on CHUK/IKBKB/IKBKG (phosphorylation).
- AKT3/AKT1/AKT2 inhibits GSK3A/GSK3B and FOXO3 by phosphorylation.
- CHUK/IKBKB/IKBKG phosphorylates NFKBIA/NFKBIB.
- NFKBIA/NFKBIB dissociates from NFKB1/RELA.
- ITK activates VAV2/VAV1/108522647 [VAV].
- VAV2/VAV1/108522647 [VAV] activates RAC1 group and RHOA.
- VAV2/VAV1/108522647 [VAV] indirectly activates CDC42.
- CDC42 activates PAK1, WAS and the complex of PARD3 + PRKCZ + TIAM1.
- RHOA activates ROCK1/ROCK2.
- PTK2 activates PXN by phosphorylation.
- PTK2 binds BCAR1.
- BCAR1 binds CRK/CRKL.
- PLCB2 group activates D-myo-Inositol 1,4,5-trisphosphate.
- PLCB2 group activates PRKCB/PRKCD via Diacylglycerol.
- PRKCB/PRKCD indirectly activates NCF1 and PTK2B.
- PTK2B activates the complex of PTK2 + CRK/CRKL + BCAR1 + PXN.
- LYN group activates SHC1 group (SHC1, SHC2, SHC3, SHC4, 108533994 [SHC2]) and ITK.
- LYN group activates PIK3CA group, the complex of DOCK2 + ELMO1, PTK2B and PTK2 by phosphorylation.
- LYN group is linked to PIK3CG/PIK3R5/PIK3R6 (relation type not given).
- SHC1 group binds GRB2.
- GRB2 binds SOS2/SOS1.
- SOS2/SOS1 indirectly activates HRAS/KRAS/NRAS.
- PIK3CG/PIK3R5/PIK3R6 is linked to Phosphatidylinositol-3,4,5-trisphosphate (relation type not given).
- PIK3CG/PIK3R5/PIK3R6 is linked to ITK, PTK2, HRAS/KRAS/NRAS and PRKCZ (relation type not given).
- The complex of DOCK2 + ELMO1 activates RAC1 group.
- PTK2B binds PXN and CRK/CRKL.
- GNAQ is linked to PLCB2 group (relation type not given).
- GRK1 group (GRK1, GRK7, GRK3, GRK2, GRK5, GRK4, GRK6) phosphorylates CXCR2 group.
- TIAM1 activates RAC1 group.
- ARRB2/ARRB1 binds CXCR2 group.
- Diacylglycerol indirectly activates RASGRP2.
- RASGRP2 activates RAP1A/RAP1B/108525739 [RAP1A].
- RAP1A/RAP1B/108525739 [RAP1A] indirectly activates CDC42.
- Calcium cation indirectly activates RASGRP2.
- Calcium cation activates PRKCB/PRKCD.

## Genes
- GRK1 (108521833): rhodopsin kinase [K00909; EC 2.7.11.14]
- GRK7 (108522348): rhodopsin kinase [K00909; EC 2.7.11.14]
- GRK3 (108515962): LOW QUALITY PROTEIN: beta-adrenergic receptor kinase 2 [K00910; EC 2.7.11.15]
- GRK2 (108518610): beta-adrenergic receptor kinase 1 isoform X1 [K00910; EC 2.7.11.15]
- PIK3CA (108532960): LOW QUALITY PROTEIN: phosphatidylinositol 4,5-bisphosphate 3-kinase catalytic subunit alpha isoform [K00922; EC 2.7.1.153]
- PIK3CD (108539355): phosphatidylinositol 4,5-bisphosphate 3-kinase catalytic subunit delta isoform isoform X1 [K00922; EC 2.7.1.153]
- PIK3CB (108544591): LOW QUALITY PROTEIN: phosphatidylinositol 4,5-bisphosphate 3-kinase catalytic subunit beta isoform [K00922; EC 2.7.1.153]
- PLCG1 (108519825): 1-phosphatidylinositol 4,5-bisphosphate phosphodiesterase gamma-1 isoform X1 [K01116; EC 3.1.4.11]
- BAD (108542734): bcl2-associated agonist of cell death isoform X1 [K02158]
- NFKB1 (108532817): nuclear factor NF-kappa-B p105 subunit isoform X1 [K02580]
- NFKBIB (108539021): NF-kappa-B inhibitor beta isoform X1 [K02581]
- PIK3R2 (108534276): phosphatidylinositol 3-kinase regulatory subunit beta [K02649]
- PIK3R3 (108535636): phosphatidylinositol 3-kinase regulatory subunit gamma isoform X1 [K02649]
- PIK3R1 (108541175): phosphatidylinositol 3-kinase regulatory subunit alpha isoform X1 [K02649]
- HRAS (108543525): GTPase HRas isoform X1 [K02833]
- GSK3B (108541757): glycogen synthase kinase-3 beta isoform X1 [K03083; EC 2.7.11.26]
- SOS2 (108513636): son of sevenless homolog 2 [K03099]
- SOS1 (108520869): son of sevenless homolog 1 [K03099]
- CCR1 (108517673): C-C chemokine receptor type 1 [K04176]
- CCR2 (108517672): C-C chemokine receptor type 2 [K04177]
- CCR3 (108517623): C-C chemokine receptor type 3 [K04178]
- CCR4 (108542755): C-C chemokine receptor type 4 [K04179]
- CCR5 (108517666): C-C chemokine receptor type 5 [K04180]
- CCR6 (108521676): C-C chemokine receptor type 6 [K04181]
- CCR7 (108534711): LOW QUALITY PROTEIN: C-C chemokine receptor type 7 [K04182]
- CCR8 (108513773): C-C chemokine receptor type 8 [K04183]
- CCR9 (108517677): C-C chemokine receptor type 9 [K04184]
- CCR10 (108518354): LOW QUALITY PROTEIN: C-C chemokine receptor type 10 [K04185]
- CXCR3 (108523893): C-X-C chemokine receptor type 3 [K04188]
- CXCR4 (108539652): C-X-C chemokine receptor type 4 [K04189]
- CXCR5 (108528645): C-X-C chemokine receptor type 5 [K04190]
- CXCR6 (108517659): C-X-C chemokine receptor type 6 [K04191]
- CX3CR1 (108513790): CX3C chemokine receptor 1 [K04192]
- XCR1 (108517609): chemokine XC receptor 1 [K04193]
- PARD3 (108529253): partitioning defective 3 homolog isoform X1 [K04237]
- PRKACA (108514761): cAMP-dependent protein kinase catalytic subunit alpha [K04345; EC 2.7.11.11]
- PRKACB (108527683): cAMP-dependent protein kinase catalytic subunit beta isoform X1 [K04345; EC 2.7.11.11]
- PRKACG (108530264): cAMP-dependent protein kinase catalytic subunit gamma [K04345; EC 2.7.11.11]
- 108540003: cAMP-dependent protein kinase catalytic subunit alpha-like [K04345; EC 2.7.11.11]
- GNG12 (108532869): guanine nucleotide-binding protein G(I)/G(S)/G(O) subunit gamma-12 [K04347]
- 108525739: Ras-related protein Rap-1A [K04353]
- RAP1A (108528085): ras-related protein Rap-1A [K04353]
- GRB2 (108537414): growth factor receptor-bound protein 2 [K04364]
- BRAF (108541537): serine/threonine-protein kinase B-raf isoform X1 [K04365; EC 2.7.11.1]
- RAF1 (108517986): RAF proto-oncogene serine/threonine-protein kinase isoform X1 [K04366; EC 2.7.11.1]
- MAP2K1 (108514672): dual specificity mitogen-activated protein kinase kinase 1 [K04368; EC 2.7.12.2]
- MAPK3 (108523695): mitogen-activated protein kinase 3 isoform X1 [K04371; EC 2.7.11.24]
- MAPK1 (108536070): mitogen-activated protein kinase 1 [K04371; EC 2.7.11.24]
- 108515883: ras-related C3 botulinum toxin substrate 1-like isoform X1 [K04392]
- RAC1 (108523982): ras-related C3 botulinum toxin substrate 1 [K04392]
- CDC42 (108538451): cell division control protein 42 homolog isoform X1 [K04393]
- PAK1 (108543210): serine/threonine-protein kinase PAK 1 isoform X1 [K04409; EC 2.7.11.1]
- CRK (108524318): adapter molecule crk isoform X1 [K04438]
- CRKL (108536084): crk-like protein [K04438]
- ARRB2 (108520727): beta-arrestin-2 isoform X1 [K04439]
- ARRB1 (108537632): beta-arrestin-1 isoform X1 [K04439]
- 108523026: LOW QUALITY PROTEIN: tyrosine-protein kinase JAK2-like [K04447; EC 2.7.10.2]
- AKT3 (108512498): RAC-gamma serine/threonine-protein kinase [K04456; EC 2.7.11.1]
- AKT1 (108521880): LOW QUALITY PROTEIN: RAC-alpha serine/threonine-protein kinase [K04456; EC 2.7.11.1]
- AKT2 (108539069): RAC-beta serine/threonine-protein kinase isoform X1 [K04456; EC 2.7.11.1]
- CHUK (108535077): inhibitor of nuclear factor kappa-B kinase subunit alpha isoform X1 [K04467; EC 2.7.11.10]
- RHOA (108526989): transforming protein RhoA [K04513]
- ROCK1 (108530562): LOW QUALITY PROTEIN: rho-associated protein kinase 1 [K04514; EC 2.7.11.39]
- GNB1 (108536033): guanine nucleotide-binding protein G(I)/G(S)/G(T) subunit beta-1 [K04536]
- GNB2 (108538195): guanine nucleotide-binding protein G(I)/G(S)/G(T) subunit beta-2 [K04537]
- GNB4 (108532909): guanine nucleotide-binding protein subunit beta-4 [K04538]
- GNB5 (108538179): guanine nucleotide-binding protein subunit beta-5 [K04539]
- GNG3 (108533573): guanine nucleotide-binding protein G(I)/G(S)/G(O) subunit gamma-3 [K04540]
- GNG4 (108522231): guanine nucleotide-binding protein G(I)/G(S)/G(O) subunit gamma-4 [K04541]
- 108515100: guanine nucleotide-binding protein G(I)/G(S)/G(O) subunit gamma-5 [K04542]
- GNG5 (108527696): guanine nucleotide-binding protein G(I)/G(S)/G(O) subunit gamma-5 [K04542]
- GNG7 (108531452): guanine nucleotide-binding protein G(I)/G(S)/G(O) subunit gamma-7 [K04543]
- GNG8 (108531050): guanine nucleotide-binding protein G(I)/G(S)/G(O) subunit gamma-8 [K04544]
- 108521438: guanine nucleotide-binding protein G(I)/G(S)/G(O) subunit gamma-10 [K04545]
- 108517188: guanine nucleotide-binding protein G(I)/G(S)/G(O) subunit gamma-11 [K04546]
- GNG13 (108519469): guanine nucleotide-binding protein G(I)/G(S)/G(O) subunit gamma-13 [K04547]
- 108517177: guanine nucleotide-binding protein G(T) subunit gamma-T1 [K04548]
- GNGT2 (108516491): guanine nucleotide-binding protein G(I)/G(S)/G(O) subunit gamma-T2 [K04549]
- GNAI3 (108519632): guanine nucleotide-binding protein G(k) subunit alpha [K04630]
- GNAI2 (108526962): guanine nucleotide-binding protein G(i) subunit alpha-2 isoform X1 [K04630]
- GNAI1 (108534866): LOW QUALITY PROTEIN: guanine nucleotide-binding protein G(i) subunit alpha-1 [K04630]
- GNAQ (108542641): guanine nucleotide-binding protein G(q) subunit alpha isoform X1 [K04634]
- STAT3 (108518318): LOW QUALITY PROTEIN: signal transducer and activator of transcription 3 [K04692]
- NFKBIA (108519636): NF-kappa-B inhibitor alpha [K04734]
- RELA (108543519): transcription factor p65 [K04735]
- CXCR2 (108541855): C-X-C chemokine receptor type 2 [K05050]
- 108523514: platelet factor 4 variant [K05407]
- PF4 (108539236): platelet factor 4 isoform X1 [K05407]
- 108524465: C-C motif chemokine 3 [K05408]
- CXCL9 (108532493): C-X-C motif chemokine 9 isoform X1 [K05416]
- 108513563: C-X-C motif chemokine 1/2/3 [K05505]
- 108515821: C-X-C motif chemokine 1/2/3 [K05505]
- 108523516: C-X-C motif chemokine 1/2/3 [K05505]
- 108539234: C-X-C motif chemokine 1/2/3 [K05505]
- 108539235: C-X-C motif chemokine 1/2/3 [K05505]
- 108515811: C-X-C motif chemokine 5/6 [K05506]
- 108523512: C-X-C motif chemokine 5/6 [K05506]
- 108524192: C-X-C motif chemokine 5/6 [K05506]
- 108539231: C-X-C motif chemokine 5/6 [K05506]
- 108539232: C-X-C motif chemokine 5/6 [K05506]
- 108539233: C-X-C motif chemokine 5/6 [K05506]
- 108526721: C motif chemokine [K05507]
- XCL1 (108526722): C motif chemokine [K05507]
- CX3CL1 (108533875): fractalkine [K05508]
- CCL23 (108539096): C-C motif chemokine 23 [K05511]
- 108539097: C-C motif chemokine 15/23 [K05511]
- CCL19 (108542172): C-C motif chemokine 19 [K05512]
- CCL28 (108544738): C-C motif chemokine 28 isoform X1 [K05513]
- CCL1 (108541371): C-C motif chemokine 1 [K05514]
- SRC (108519844): proto-oncogene tyrosine-protein kinase Src isoform X1 [K05704; EC 2.7.10.2]
- PTK2 (108544148): focal adhesion kinase 1 [K05725; EC 2.7.10.2]
- BCAR1 (108527422): breast cancer anti-estrogen resistance protein 1 isoform X1 [K05726]
- VAV2 (108513251): LOW QUALITY PROTEIN: guanine nucleotide exchange factor VAV2 [K05730]
- 108522647: guanine nucleotide exchange factor VAV [K05730]
- VAV1 (108534558): proto-oncogene vav isoform X1 [K05730]
- TIAM1 (108536834): T-lymphoma invasion and metastasis-inducing protein 1 [K05731]
- WAS (108517463): LOW QUALITY PROTEIN: wiskott-Aldrich syndrome protein [K05747]
- PXN (108533999): paxillin isoform X1 [K05760]
- LYN (108521691): tyrosine-protein kinase Lyn isoform X1 [K05854; EC 2.7.10.2]
- PLCB2 (108526885): 1-phosphatidylinositol 4,5-bisphosphate phosphodiesterase beta-2 isoform X1 [K05858; EC 3.1.4.11]
- PLCB1 (108527553): 1-phosphatidylinositol 4,5-bisphosphate phosphodiesterase beta-1 [K05858; EC 3.1.4.11]
- PLCB4 (108527564): 1-phosphatidylinositol 4,5-bisphosphate phosphodiesterase beta-4 isoform X1 [K05858; EC 3.1.4.11]
- PLCB3 (108542252): 1-phosphatidylinositol 4,5-bisphosphate phosphodiesterase beta-3 [K05858; EC 3.1.4.11]
- PLCG2 (108539491): 1-phosphatidylinositol 4,5-bisphosphate phosphodiesterase gamma-2 isoform X1 [K05859; EC 3.1.4.11]
- PTK2B (108537591): protein-tyrosine kinase 2-beta isoform X1 [K05871; EC 2.7.10.2]
- PRKCD (108515204): protein kinase C delta type isoform X1 [K06068; EC 2.7.11.13]
- SHC1 (108526812): SHC-transforming protein 1 isoform X1 [K06279]
- IKBKB (108540719): inhibitor of nuclear factor kappa-B kinase subunit beta isoform X1 [K07209; EC 2.7.11.10]
- IKBKG (108518784): NF-kappa-B essential modulator [K07210]
- ITK (108516778): tyrosine-protein kinase ITK/TSK [K07363; EC 2.7.10.2]
- GNB3 (108542034): guanine nucleotide-binding protein G(I)/G(S)/G(T) subunit beta-3 isoform X1 [K07825]
- GNG2 (108513682): guanine nucleotide-binding protein G(I)/G(S)/G(O) subunit gamma-2 isoform X1 [K07826]
- KRAS (108523748): GTPase KRas isoform X1 [K07827]
- NRAS (108528122): GTPase NRas [K07828]
- RAP1B (108532250): ras-related protein Rap-1b [K07836]
- RAC2 (108512764): ras-related C3 botulinum toxin substrate 2 [K07860]
- RAC3 (108534092): ras-related C3 botulinum toxin substrate 3 isoform X1 [K07861]
- NCF1 (108513939): LOW QUALITY PROTEIN: neutrophil cytosol factor 1 [K08011]
- ADCY1 (108534793): adenylate cyclase type 1 isoform X1 [K08041; EC 4.6.1.1]
- ADCY2 (108536960): adenylate cyclase type 2 isoform X1 [K08042; EC 4.6.1.1]
- ADCY3 (108543021): adenylate cyclase type 3 isoform X1 [K08043; EC 4.6.1.1]
- ADCY4 (108540946): adenylate cyclase type 4 isoform X1 [K08044; EC 4.6.1.1]
- ADCY5 (108517430): LOW QUALITY PROTEIN: adenylate cyclase type 5 [K08045; EC 4.6.1.1]
- ADCY6 (108543933): adenylate cyclase type 6 [K08046; EC 4.6.1.1]
- ADCY7 (108522948): adenylate cyclase type 7 isoform X1 [K08047; EC 4.6.1.1]
- ADCY8 (108514094): adenylate cyclase type 8 [K08048; EC 4.6.1.1]
- ADCY9 (108538326): adenylate cyclase type 9 isoform X1 [K08049; EC 4.6.1.1]
- GRK5 (108513853): G protein-coupled receptor kinase 5 isoform X1 [K08291; EC 2.7.11.16]
- GRK4 (108522739): LOW QUALITY PROTEIN: G protein-coupled receptor kinase 4 [K08291; EC 2.7.11.16]
- GRK6 (108544772): G protein-coupled receptor kinase 6 isoform X1 [K08291; EC 2.7.11.16]
- GSK3A (108513885): glycogen synthase kinase-3 alpha [K08822; EC 2.7.11.26]
- FGR (108518213): tyrosine-protein kinase Fgr [K08891; EC 2.7.10.2]
- HCK (108524139): tyrosine-protein kinase HCK [K08893; EC 2.7.10.2]
- FOXO3 (108533814): forkhead box protein O3 [K09408]
- PPBP (108539240): platelet basic protein [K10029]
- CXCL8 (108523449): interleukin-8 [K10030]
- CXCL12 (108541957): stromal cell-derived factor 1 isoform X1 [K10031]
- CXCL13 (108532517): C-X-C motif chemokine 13 [K10032]
- CXCL14 (108529539): C-X-C motif chemokine 14 [K10033]
- CXCL16 (108524848): C-X-C motif chemokine 16 [K10035]
- JAK3 (108534230): tyrosine-protein kinase JAK3 isoform X1 [K11218; EC 2.7.10.2]
- STAT1 (108527866): signal transducer and activator of transcription 1-alpha/beta [K11220]
- STAT2 (108516059): signal transducer and activator of transcription 2 [K11221]
- 108518352: LOW QUALITY PROTEIN: signal transducer and activator of transcription 5B-like [K11224]
- RASGRP2 (108542853): RAS guanyl-releasing protein 2 isoform X1 [K12361]
- PREX1 (108522523): phosphatidylinositol-3,4,5-trisphosphate-dependent Rac exchanger 1 protein [K12365]
- ELMO1 (108520691): engulfment and cell motility protein 1 [K12366]
- DOCK2 (108513615): dedicator of cytokinesis protein 2 [K12367]
- CCL5 (108541464): C-C motif chemokine 5 [K12499]
- CXCL10 (108519164): C-X-C motif chemokine 10 [K12671]
- CXCL11 (108532492): C-X-C motif chemokine 11 [K12672]
- 108541410: C-C motif chemokine 4 [K12964]
- 108539397: C-C motif chemokine 25 [K13072]
- CCL2 (108541409): C-C motif chemokine 2 [K14624]
- CCL20 (108537778): C-C motif chemokine 20 isoform X1 [K14625]
- CCL21 (108524468): C-C motif chemokine 21 [K16062]
- CCL13 (108541370): C-C motif chemokine 13 [K16595]
- CCL8 (108541406): C-C motif chemokine 8 [K16596]
- 108541407: C-C motif chemokine 11 [K16597]
- 108542169: C-C motif chemokine 27 [K16598]
- CCL27 (108542171): C-C motif chemokine 27 [K16598]
- ROCK2 (108516461): rho-associated protein kinase 2 isoform X1 [K17388; EC 2.7.11.39]
- SHC2 (108531776): SHC-transforming protein 2 [K17447]
- 108533994: SHC-transforming protein 2 [K17447]
- SHC3 (108532239): SHC-transforming protein 3 [K17448]
- SHC4 (108530104): SHC-transforming protein 4 isoform X1 [K17449]
- PRKCZ (108536030): protein kinase C zeta type isoform X1 [K18952; EC 2.7.11.13]
- PRKCB (108538857): protein kinase C beta type [K19662; EC 2.7.11.13]
- CCL17 (108533926): C-C motif chemokine 17 [K21083]
- CCL16 (108539095): C-C motif chemokine 16 [K21093]
- CCL18 (108524916): C-C motif chemokine 18 [K21094]
- CCL22 (108533922): C-C motif chemokine 22 [K21095]
- CCL26 (108518896): C-C motif chemokine 26 [K21096]
- CCL24 (108518895): C-C motif chemokine 24 [K21097]
- PIK3CG (108540484): phosphatidylinositol 4,5-bisphosphate 3-kinase catalytic subunit gamma isoform [K21289; EC 2.7.1.153]
- PIK3R5 (108513498): phosphoinositide 3-kinase regulatory subunit 5 isoform X1 [K21290]
- PIK3R6 (108513507): LOW QUALITY PROTEIN: phosphoinositide 3-kinase regulatory subunit 6 [K21290]
